Tricarboxylic acid cycle in Deinococcus cellulosilyticus NBRC 106333 = KACC 11606

Class: Carbohydrate metabolism. Proteins placed by automatic annotation (unreviewed entries).

Sub-pathway: isocitrate from oxaloacetate
Step 1 of 2: citrate synthase (unknown stereospecificity) (EC 2.3.3.16); citrate (Si)-synthase (EC 2.3.3.1). Genes: gltA (DC3_45960, A0A511N9A9)
  oxaloacetate + acetyl-CoA + H2O = citrate + CoA + H(+) [RHEA:16845]
Step 2 of 2: aconitate hydratase (EC 4.2.1.3); 2-methylisocitrate dehydratase (EC 4.2.1.99). Genes: acn (DC3_04860, A0A511MWU0)
  citrate = D-threo-isocitrate [RHEA:10336]
  (2S,3R)-3-hydroxybutane-1,2,3-tricarboxylate = 2-methyl-cis-aconitate + H2O [RHEA:17941]

Sub-pathway: succinate from succinyl-CoA (ligase route)
Step 1 of 1: succinate--CoA ligase (ADP-forming) (EC 6.2.1.5); succinate--CoA ligase (GDP-forming) (EC 6.2.1.4). Genes: sucD (DC3_05370, A0A511MWF8), sucC (DC3_05360, A0A511MX01)
  succinate + ATP + CoA = succinyl-CoA + ADP + phosphate [RHEA:17661]
  GTP + succinate + CoA = succinyl-CoA + GDP + phosphate [RHEA:22120]

Sub-pathway: fumarate from succinate (eukaryal route)
Step 1 of 1: succinate dehydrogenase (EC 1.3.5.1). Genes: DC3_08270 (A0A511MX80)
  a quinone + succinate = fumarate + a quinol [RHEA:40523]

Sub-pathway: (S)-malate from fumarate
Step 1 of 1: fumarate hydratase (EC 4.2.1.2). Genes: fumC (DC3_46950, A0A511N8B5)
  (S)-malate = fumarate + H2O [RHEA:12460]

Not placed at a step:
Other members. Genes: DC3_20850 (A0A511N0P4)
